Organism: Emergencia timonensis CE91-St48, genome GCF_022845775.1 (Clostridia); 7 of 12 orthologous groups of one pathway present.

- RlmH, 23S rRNA pseudoU1915 N3-methylase RlmH (COG1576; EC 2.1.1.177): MWM00_RS19960 (WP_118335584.1, 159 aa)
- RlmL, 23S rRNA G2445 N2-methylase RlmL (COG0116; EC 2.1.1.173): MWM00_RS17695 (WP_118336317.1, 375 aa)
- RlmN, 23S rRNA A2503 and tRNA A37 adenine C2-methylase RlmN (COG0820; EC 2.1.1.192): MWM00_RS08105 (WP_118335548.1, 343 aa)
- RlhA, 23S rRNA C2501 and tRNA U34 5'-hydroxylation protein RlhA/YrrN/YrrO (COG0826): MWM00_RS09805 (WP_118334797.1, 415 aa), MWM00_RS10680 (WP_118334535.1, 747 aa), MWM00_RS17395 (WP_118336275.1, 727 aa)
- RluA, 23S rRNA- or tRNA-specific pseudouridine synthase RluA (COG0564; EC 5.4.99.28;EC 5.4.99.29): MWM00_RS07645 (WP_067542973.1, 310 aa), MWM00_RS10105 (WP_118335499.1, 300 aa), MWM00_RS18150 (WP_118336361.1, 323 aa)
- MrnC, 23S rRNA maturation mini-RNase III (COG1939; EC 3.1.26.-): MWM00_RS19030 (WP_118336529.1, 129 aa)
- YhaM, 23S rRNA maturation 3'-5' exoribonuclease YhaM (COG3481): MWM00_RS04685 (WP_067536382.1, 319 aa)
Not found in this genome: RlmE (COG0293), RlmF (COG3129), RlmJ (COG2961), RlmK (COG1092), RlmM (COG2933)

Pathway or system: 23S rRNA modification.
